Organism: Bison bison bison. Proteins placed by automatic annotation (unreviewed entries).

Other members. Genes: WDR4 (A0A6P3GNY2)

Pathway: N(7)-methylguanine-tRNA biosynthesis (trna modification) in Bison bison bison.
